Subunit: PRPF38B
Organism: Homo sapiens

Predicted complexes listed under this subunit:
- PRPF38B, LUC7L [hu.MAP]